CTP biosynthesis via de novo pathway in Paenibacillus rigui

Class: Pyrimidine metabolism. Proteins placed by automatic annotation (unreviewed entries).

Sub-pathway: UDP from UMP (UMPK route)
Step 1 of 1: UMP kinase (EC 2.7.4.22). Genes: pyrH (CF651_19545, A0A229UMR2), pyrH (CF651_16885, A0A229UPD2)
  UMP + ATP = UDP + ADP [RHEA:24400]

Sub-pathway: CTP from UDP
Step 2 of 2: CTP synthase (glutamine hydrolyzing) (EC 6.3.4.2). Genes: pyrG (CF651_26955, A0A229UIR5)
  UTP + L-glutamine + ATP + H2O = CTP + L-glutamate + ADP + phosphate + 2 H(+) [RHEA:26426]
  UTP + NH4(+) + ATP = CTP + ADP + phosphate + 2 H(+) [RHEA:16597]
  L-glutamine + H2O = L-glutamate + NH4(+) [RHEA:15889]
